Organism: Desulfurobacterium indicum. Proteins placed by automatic annotation (unreviewed entries).

Sub-pathway: chorismate from D-erythrose 4-phosphate and phosphoenolpyruvate
Step 3 of 7: 3-dehydroquinate dehydratase (EC 4.2.1.10). Genes: aroD (BLW93_01345, A0A1R1MMW1)
  3-dehydroquinate = 3-dehydroshikimate + H2O [RHEA:21096]
Step 4 of 7: shikimate dehydrogenase (NADP(+)) (EC 1.1.1.25). Genes: aroE (BLW93_02725, A0A1R1MM48)
  shikimate + NADP(+) = 3-dehydroshikimate + NADPH + H(+) [RHEA:17737]
Step 5 of 7: shikimate kinase (EC 2.7.1.71). Genes: aroK (BLW93_05135, A0A1R1MKW1)
  shikimate + ATP = 3-phosphoshikimate + ADP + H(+) [RHEA:13121]
Step 6 of 7: 3-phosphoshikimate 1-carboxyvinyltransferase (EC 2.5.1.19). Genes: aroA (BLW93_00940, A0A1R1MNB2)
  3-phosphoshikimate + phosphoenolpyruvate = 5-O-(1-carboxyvinyl)-3-phosphoshikimate + phosphate [RHEA:21256]
Step 7 of 7: chorismate synthase (EC 4.2.3.5). Genes: aroC (BLW93_01715, A0A1R1MMZ6)
  5-O-(1-carboxyvinyl)-3-phosphoshikimate = chorismate + phosphate [RHEA:21020]

Pathway: chorismate biosynthesis (metabolic intermediate biosynthesis) in Desulfurobacterium indicum.
